Aromatic Compound degradation in Mycobacterium shimoidei DSM 44152
Subsystem of EMBL GEMs Mycobacterium shimoidei DSM 44152, a genome-scale metabolic model of Mycobacterium shimoidei DSM 44152. It holds 8 reactions and 8 genes.
The model file names no subsystems; reactions are grouped by the subsystem or pathway that their identifiers have in BiGG, VMH, KEGG or MetaCyc, so a group may be only a fragment of its pathway.

- NAD+ + Benzyl alcohol ⇌ H+ + NADH + Benzaldehyde in the cytosol. Benzyl alcohol dehydrogenase (EC 1.1.1.90), encoded by WP_069394733.1 or WP_069395563.1.
- H2O + NAD+ + Benzaldehyde → 2 H+ + NADH + Benzoate in the cytosol. Benzaldehyde dehydrogenase (EC 1.2.1.29), no gene assigned.
- FADH2 + E-Phenylitaconyl-CoA → FAD + Benzylsuccinyl-CoA in the cytosol. Benzylsuccinyl-CoA dehydrogenase, encoded by WP_069394151.1.
- Succinyl-CoA + Benzylsuccinate ⇌ Succinate + Benzylsuccinyl-CoA in the cytosol. Benzylsuccinate CoA-transferase (EC 2.8.3.15), encoded by WP_084226346.1 and WP_084226358.1.
- Fumarate + Toluene ⇌ Benzylsuccinate in the cytosol. Benzylsuccinate synthase (EC 4.1.99.11), no gene assigned.
- H2O + E-Phenylitaconyl-CoA ⇌ (Hydroxymethylphenyl)succinyl-CoA in the cytosol. Phenylitaconyl-CoA hydratase (EC 4.2.1.-), encoded by WP_069396368.1.
- NAD+ + (Hydroxymethylphenyl)succinyl-CoA ⇌ H+ + NADH + O-Succinylbenzoyl-CoA in the cytosol. 2-[hydroxy(phenyl)methyl]-succinyl-CoA dehydrogenase, no gene assigned.
- CoA + 4 H+ + O-Succinylbenzoyl-CoA ⇌ Succinyl-CoA + Benzoyl-CoA in the cytosol. Benzoylsuccinyl-CoA thiolase, encoded by WP_069394466.1 and WP_069398048.1.